DNA replication in Mycolicibacterium gilvum Spyr1

Class: Genetic information processing. Proteins placed by automatic annotation (unreviewed entries).

Member: ribonucleoside-diphosphate reductase (EC 1.17.4.1). Genes: Mspyr1_36290 (E6TIG7), Mspyr1_36480 (E6TJB1)
  a 2'-deoxyribonucleoside 5'-diphosphate + [thioredoxin]-disulfide + H2O = a ribonucleoside 5'-diphosphate + [thioredoxin]-dithiol [RHEA:23252]
